Regulon: maker-scaffold18823-augustus-gene-0.2 targets
Species: Eragrostis tef
Database: PlantRegMap
Method: promoter motif matches that lie in conserved elements or pass the FunTFBS conservation filter

Targets with a functional binding site (FunTFBS) (1):
maker-scaffold7220-snap-gene-0.37

Targets with a motif in a conserved element (21):
augustus_masked-scaffold115-abinit-gene-2.9 augustus_masked-scaffold1915-abinit-gene-1.7 maker-scaffold1285-augustus-gene-0.27 maker-scaffold1825-snap-gene-1.28 maker-scaffold2177-snap-gene-1.31 maker-scaffold2244-augustus-gene-2.29 maker-scaffold225-augustus-gene-0.39 maker-scaffold2452-snap-gene-1.46 maker-scaffold2533-snap-gene-2.22 maker-scaffold265-augustus-gene-0.7 maker-scaffold3788-augustus-gene-1.20 maker-scaffold389-snap-gene-2.44 maker-scaffold3991-augustus-gene-0.9 maker-scaffold4393-snap-gene-0.25 maker-scaffold4394-augustus-gene-0.26 maker-scaffold440-snap-gene-1.23 maker-scaffold6860-snap-gene-0.29 maker-scaffold8353-snap-gene-0.34 maker-scaffold8462-augustus-gene-0.34 maker-scaffold8462-snap-gene-0.39 maker-scaffold8541-augustus-gene-0.10
